A KEGG organism pathway
Organism: Lactococcus taiwanensis (Prokaryotes > Bacteria > Bacilli > Lactococcus)
Derived from the reference map by orthology, which does not show that the pathway is active here.

[Reaction sequence 1]
1. Pantothenate => D-4'-Phosphopantothenate. ATP + Pantothenate <=> ADP + D-4'-Phosphopantothenate (R03018, EC 2.7.1.33). Catalysed by type I pantothenate kinase: JW886_06550.
2. D-4'-Phosphopantothenate => (R)-4'-Phosphopantothenoyl-L-cysteine. CTP + D-4'-Phosphopantothenate + L-Cysteine <=> CMP + Diphosphate + (R)-4'-Phosphopantothenoyl-L-cysteine (R04231, EC 6.3.2.5). Catalysed by phosphopantothenate---cysteine ligase (CTP): JW886_03410.
3. (R)-4'-Phosphopantothenoyl-L-cysteine => Pantetheine 4'-phosphate. (R)-4'-Phosphopantothenoyl-L-cysteine <=> Pantetheine 4'-phosphate + CO2 (R03269, EC 4.1.1.36). Catalysed by phosphopantothenoylcysteine decarboxylase: coaC (JW886_03405).
4. Pantetheine 4'-phosphate <=> Dephospho-CoA. ATP + Pantetheine 4'-phosphate <=> Diphosphate + Dephospho-CoA (R03035, EC 2.7.7.3). Catalysed by pantetheine-phosphate adenylyltransferase: coaD (JW886_00500).
5. Dephospho-CoA => CoA. ATP + Dephospho-CoA <=> ADP + CoA (R00130, EC 2.7.1.24). Catalysed by dephospho-CoA kinase: JW886_03770.

[Further reactions]
* 2-Dehydropantoate <=> (R)-Pantoate. (R)-Pantoate + NADP+ <=> 2-Dehydropantoate + NADPH + H+ (R02472, EC 1.1.1.169). Catalysed by 2-dehydropantoate 2-reductase: JW886_06230.
* L-Valine <=> 3-Methyl-2-oxobutanoic acid. L-Valine + 2-Oxoglutarate <=> 3-Methyl-2-oxobutanoic acid + L-Glutamate (R01214, EC 2.6.1.42). Catalysed by branched-chain amino acid aminotransferase: JW886_06170.
* CoA + Apo-[acyl-carrier protein] => Acyl-carrier protein + Adenosine 3',5'-bisphosphate. CoA + Apo-[acyl-carrier protein] <=> Adenosine 3',5'-bisphosphate + Acyl-carrier protein (R01625, EC 2.7.8.7). Catalysed by holo-[acyl-carrier protein] synthase: JW886_04565.
* Pyruvate => (S)-2-Acetolactate. (S)-2-Acetolactate + CO2 <=> 2 Pyruvate (R00226, EC 2.2.1.6). Catalysed by acetolactate synthase I/II/III large subunit: alsS (JW886_05760).
* Pantetheine => Pantetheine 4'-phosphate. ATP + Pantetheine <=> ADP + Pantetheine 4'-phosphate (R02971, EC 2.7.1.33). Catalysed by type I pantothenate kinase: JW886_06550.
* N-((R)-Pantothenoyl)-L-cysteine => (R)-4'-Phosphopantothenoyl-L-cysteine. ATP + N-((R)-Pantothenoyl)-L-cysteine <=> ADP + (R)-4'-Phosphopantothenoyl-L-cysteine (R04391, EC 2.7.1.33). Catalysed by type I pantothenate kinase: JW886_06550.

Name of this pathway: Pantothenate and CoA biosynthesis - Lactococcus taiwanensis
KEGG pathway lti00770
Class: Metabolism > Metabolism of cofactors and vitamins

[Modules complete in this genome]
* Coenzyme A biosynthesis, pantothenate => CoA (M00120)
